Organism: Cicer arietinum
Source: PlantRegMap
Method: promoter motif matches that lie in conserved elements or pass the FunTFBS conservation filter

Targets with a functional binding site (FunTFBS) (12):
LOC101489379, LOC101491443, LOC101499254, LOC101501238, LOC101501725, LOC101504246, LOC101505393, LOC101506347, LOC101512851, LOC101515409, LOC101515448, LOC101515737

Targets with a motif in a conserved element (22):
LOC101495924 LOC101506594 LOC105852688 LOC101507301 LOC101498633 LOC101491796 LOC101502730 LOC101503442 LOC101494574 LOC101488552 LOC101500944 LOC101514620 LOC101502820 LOC101512272 LOC101496509 LOC101510522 LOC101495711 LOC101514945 LOC101504689 LOC101493063 LOC101488392 rpl20

Regulon: LOC101510727 targets
Product: uncharacterized LOC101510727
